# Vesicle trafficking > post-Golgi trafficking > vacuolar protein sorting > lytic vacuole sorting receptor (VSR)

Organism: Vanilla planifolia
Source: MapMan bin assignment (PLAZA 5.0)

Genes assigned to this bin (6):
HPP92_000773 HPP92_007761 HPP92_016698 HPP92_022860 HPP92_026798 HPP92_028079

Identifier: 22.3.3.1
Parent bin: Vesicle trafficking > post-Golgi trafficking > vacuolar protein sorting
